Organism: Carboxydocella thermautotrophica 41, genome GCA_003054495.1 (Clostridia); 3 of 8 orthologous groups of one pathway present.

- Rpe, Ribulose-5-phosphate 3-epimerase (COG0036; EC 5.1.3.1): CTH_1153 (AVX30750.1, 217 aa)
- RpiB, Ribose 5-phosphate isomerase B (COG0698; EC 5.3.1.6): CTH_0346 (AVX29953.1, 149 aa)
- TalB, Transaldolase (COG0176; EC 2.2.1.2): CTH_0326 (AVX29935.1, 215 aa)
Not found in this genome: Zwf (COG0364), Pgl (COG0363), Gnd (COG0362), RpiA (COG0120), TktA (COG0021)

Pathway or system: Pentose phosphate pathway.
